Arginine and proline metabolism in Escherichia sp 3 2 53FAA
Subsystem of AGORA2 Escherichia sp 3 2 53FAA, a genome-scale metabolic model of Escherichia sp 3 2 53FAA, version 2.01. It holds 31 reactions and 33 genes.

1. 5-deoxyadenosine nuclosidase
   5-Deoxyadenosine + H2O -> 5-deoxyribose + Adenine  (cytosol)

2. Trans-aconitate methyltransferase, EC 2.1.1.144
   trans-Aconitate + S-Adenosyl-L-methionine -> E-3-carboxy-2-pentenedioate 6-methyl ester + S-Adenosyl-L-homocysteine  (cytosol)
   Genes: 469598.5.peg.1808
   MetaNetX MNXR441

3. acetylornithine transaminase, EC 2.6.1.11
   N(2)-acetyl-L-ornithine + 2-Oxoglutarate <-> 2-acetamido-5-oxopentanoate + L-glutamate  (cytosol)
   Genes: 469598.5.4707_7.peg
   MetaNetX MNXR30610

4. glutamate 5-kinase, EC 2.7.2.11
   ATP + L-glutamate -> ADP + L-Glutamate 5-phosphate  (cytosol)
   Genes: 469598.5.703.peg
   MetaNetX MNXR32778

5. ornithine transacetylase, EC 2.3.1.35
   N(2)-acetyl-L-ornithine + L-glutamate <-> N-acetyl-L-glutamate(2-) + Ornithine  (cytosol)
   Genes: 469598.5.4706_17.peg
   MetaNetX MNXR32051

6. Adenosylmethionine Decarboxylase, EC 4.1.1.50
   S-Adenosyl-L-methionine + H+ <-> S-Adenosylmethioninamine + CO2  (cytosol)
   Genes: 469598.5.peg.3909
   MetaNetX MNXR484

7. allophanate hydrolase, EC 3.5.1.54
   Allophanate + H2O + 3 H+ -> 2 CO2 + 2 Ammonium  (cytosol)
   Genes: 469598.5.peg.301 and 469598.5.peg.302
   MetaNetX MNXR81667

8. Arginine deiminase, EC 3.5.3.6
   L-arginine + H2O -> L-citrulline + Ammonium  (cytosol)
   Genes: 469598.5.peg.3528
   MetaNetX MNXR81722

9. arginine decarboxylase, EC 4.1.1.19
   L-arginine + H+ -> agmatinium(2+) + CO2  (cytosol)
   Genes: 469598.5.peg.1572 or 469598.5.peg.3701 or 469598.5.peg.4049
   MetaNetX MNXR778

10. agmatinase, EC 3.5.3.11
   agmatinium(2+) + H2O -> Putrescine + Urea  (cytosol)
   Genes: 469598.5.peg.1574
   MetaNetX MNXR558

11. Putrescine Transaminase, EC 2.6.1.29
   2-Oxoglutarate + Putrescine -> 4-Aminobutanal + L-glutamate  (cytosol)
   Genes: 469598.5.peg.1133
   MetaNetX MNXR32288

12. Arginine succinyltransferase, EC 2.3.1.109
   L-arginine + Succinyl-CoA -> CoA + H+ + N2-Succinyl-L-arginine  (cytosol)
   Genes: 469598.5.peg.2009
   MetaNetX MNXR879

13. Succinylarginine dihydrolase, EC 2.6.1.69
   2 H2O + 2 H+ + N2-Succinyl-L-arginine -> CO2 + 2 Ammonium + N2-Succinyl-L-ornithine  (cytosol)
   Genes: 469598.5.peg.2007
   MetaNetX MNXR84149

14. Succinylornithine transaminase, EC 2.6.1.81
   2-Oxoglutarate + N2-Succinyl-L-ornithine -> L-glutamate + N2-Succinyl-L-glutamate 5-semialdehyde  (cytosol)
   Genes: 469598.5.peg.2010
   MetaNetX MNXR32423

15. Succinylglutamic semialdehyde dehydrogenase, EC 1.2.1.71
   H2O + NAD+ + N2-Succinyl-L-glutamate 5-semialdehyde -> 2 H+ + NADH + N2-Succinyl-L-glutamate  (cytosol)
   Genes: 469598.5.peg.2008
   MetaNetX MNXR4831

16. Succinylglutamate desuccinylase, EC 3.5.1.96
   H2O + N2-Succinyl-L-glutamate -> L-glutamate + Succinate  (cytosol)
   Genes: 469598.5.peg.2006
   MetaNetX MNXR32394

17. Carbamate kinase
   ATP + CO2 + Ammonium -> ADP + Carbamoyl phosphate + 2 H+  (cytosol)
   Genes: 469598.5.peg.3527 or 469598.5.peg.454 or 469598.5.peg.4798 or 469598.5.peg.648

18. N-acetylornithine carbamoyltransferase, EC 2.1.3.9
   N(2)-acetyl-L-ornithine + Carbamoyl phosphate -> N-Acetyl-L-citrulline + phosphate  (cytosol)
   Genes: 469598.5.peg.3526 or 469598.5.peg.3531
   MetaNetX MNXR8742

19. L-Erythro-4-Hydroxyglutamate:2-Oxoglutarate Aminotransferase, EC 2.6.1.1
   2-Oxoglutarate + erythro-4-hydroxy-L-glutamate(1-) -> 4-hydroxy-2-oxoglutarate(2-) + L-glutamate  (cytosol)
   Genes: 469598.5.peg.65
   MetaNetX MNXR33771

20. 2-dehydro-3-deoxy-phosphogluconate aldolase, EC 4.1.2.14
   4-hydroxy-2-oxoglutarate(2-) <-> glyoxylate + Pyruvate  (cytosol)
   Genes: 469598.5.peg.2116
   MetaNetX MNXR1487

21. methylthioadenosine nucleosidase, EC 3.2.2.16
   5-Methylthioadenosine + H2O -> 5-Methylthio-D-ribose + Adenine  (cytosol)
   Genes: 469598.5.peg.3950
   MetaNetX MNXR3638

22. 5-methylthioribose kinase, EC 2.7.1.100
   5-Methylthio-D-ribose + ATP -> 5-Methylthio-5-deoxy-D-ribose 1-phosphate + ADP + H+  (cytosol)
   Genes: 469598.5.peg.3620
   MetaNetX MNXR3651

23. 5-Methylthioribose-1-Phosphate Isomerase, EC 5.3.1.23
   5-Methylthio-5-deoxy-D-ribose 1-phosphate <-> 5-Methylthio-5-deoxy-D-ribulose 1-phosphate  (cytosol)
   Genes: 469598.5.peg.3621
   Rhea 19992; KEGG R04420; MetaNetX MNXR101759

24. L-ProlineNADP+ 5-oxidoreductase, EC 1.5.1.2
   NADP+ + L-proline <-> 1-Pyrroline-5-carboxylate + 2 H+ + NADPH  (cytosol)
   Genes: 469598.5.peg.598
   MetaNetX MNXR7299

25. L-ProlineNAD+ 5-Oxidoreductase, EC 1.5.1.2, 1.5.99.8
   NAD+ + L-proline -> 1-Pyrroline-5-carboxylate + 2 H+ + NADH  (cytosol)
   Genes: 469598.5.peg.598
   Rhea 14108; KEGG R01248; MetaNetX MNXR102303

26. Proline Dehydrogenase, EC 1.5.-.-, 1.5.99.8
   FAD + L-proline -> 1-Pyrroline-5-carboxylate + FADH2 + H+  (cytosol)
   Genes: 469598.5.peg.925
   KEGG R10507; MetaNetX MNXR103187

27. Proline dehydrogenase (trans-4-Hydroxy-L-proline), EC 1.5.99.8
   trans-4-hydroxy-L-proline + FAD <-> L-1-Pyrroline-3-hydroxy-5-carboxylate + FADH2 + H+  (cytosol)
   Genes: 469598.5.peg.925
   MetaNetX MNXR85051

28. Glutathionylspermidine amidase, EC 3.5.1.78
   Glutathionylspermidine + H2O -> Reduced glutathione + Spermidine  (cytosol)
   Genes: 469598.5.peg.1230
   MetaNetX MNXR2822

29. Glutathionylspermidine synthetase, EC 6.3.1.8
   ATP + Reduced glutathione + Spermidine -> ADP + Glutathionylspermidine + H+ + phosphate  (cytosol)
   Genes: 469598.5.peg.1230
   MetaNetX MNXR2823

30. Spermidine acetyltransferase, EC 2.3.1.57
   Acetyl-CoA + Spermidine -> N(1)-acetylspermidinium(2+) + CoA + H+  (cytosol)
   Genes: 469598.5.peg.1843
   MetaNetX MNXR104491

31. Spermidine acetyltransferase (N8), EC 2.3.1.57, 2.6.1.29
   Acetyl-CoA + Spermidine -> CoA + H+ + N(8)-acetylspermidinium(2+)  (cytosol)
   Genes: 469598.5.peg.1843
   MetaNetX MNXR104492